Oleispira_sp__MAG_04__testmultiplegenomes_RAST_fbamodel_SEED_model (TheMEMOLab/SalmonMicrobialGenomeAtlas_SMGA): Cysteine and methionine metabolism
Organism: Oleispira sp.
15 reactions and 14 genes.
The model file names no subsystems; reactions are grouped by the subsystem or pathway that their identifiers have in BiGG, VMH, KEGG or MetaCyc, so a group may be only a fragment of its pathway.

1. acetyl CoA L serine O acetyltransferase (rxn00423_c0), EC 2.3.1.30
   Acetyl-CoA + L-Serine -> CoA + O-Acetyl-L-serine  (cytosol_0)
   Genes: Oleispira_sp._MAG_04__testmultiplegenomes.RAST.CDS.3337

2. O3 acetyl L serine hydrogen sulfide 2 amino 2 carboxyethyltransferase (rxn00649_c0), EC 2.5.1.47, 2.5.1.65
   H2S + O-Acetyl-L-serine -> Acetate + L-Cysteine  (cytosol_0)
   Genes: Oleispira_sp._MAG_04__testmultiplegenomes.RAST.CDS.3355 or Oleispira_sp._MAG_04__testmultiplegenomes.RAST.CDS.2735

3. O3-Acetyl-L-serine acetate-lyase (adding hydrogen sulfide) (rxn02246_c0), EC 2.5.1.47, 2.5.1.48
   H2S2O3 + O-Acetyl-L-serine <-> Acetate + H+ + S-sulfocysteine  (cytosol_0)
   Genes: Oleispira_sp._MAG_04__testmultiplegenomes.RAST.CDS.3355

4. L-Cysteine:2-oxoglutarate aminotransferase (rxn00647_c0), EC 2.6.1.1, 2.6.1.3
   2-Oxoglutarate + L-Cysteine <-> L-Glutamate + Mercaptopyruvate  (cytosol_0)
   Genes: Oleispira_sp._MAG_04__testmultiplegenomes.RAST.CDS.3677 or Oleispira_sp._MAG_04__testmultiplegenomes.RAST.CDS.917

5. O Succinyl L homoserine succinate lyase adding cysteine (rxn15395_c0), EC 2.5.1.48, 4.2.99.9
   L-Cysteine + O-Succinyl-L-homoserine <-> Succinate + H+ + (2R)-2-azaniumyl-4-{[(2R)-2-azaniumyl-2-carboxylatoethyl]sulfanyl}butanoate  (cytosol_0)
   Genes: Oleispira_sp._MAG_04__testmultiplegenomes.RAST.CDS.3277 or Oleispira_sp._MAG_04__testmultiplegenomes.RAST.CDS.3910

6. O4 succinyl L homoserine hydrogen sulfide S 3 amino 3 carboxypropyltransferase (rxn05957_c0), EC 2.5.1.-, 2.5.1.48
   H2S + O-Succinyl-L-homoserine -> Succinate + Homocysteine  (cytosol_0)
   Genes: Oleispira_sp._MAG_04__testmultiplegenomes.RAST.CDS.3277 or Oleispira_sp._MAG_04__testmultiplegenomes.RAST.CDS.3910

7. S-Adenosyl-L-methionine:L-homocysteine S-methyltransferase (rxn00452_c0), EC 2.1.1.10
   S-Adenosyl-L-methionine + Homocysteine -> S-Adenosyl-homocysteine + L-Methionine + H+  (cytosol_0)
   Genes: Oleispira_sp._MAG_04__testmultiplegenomes.RAST.CDS.131

8. S-Adenosyl-L-homocysteine hydrolase (rxn00141_c0), EC 3.3.1.1
   H2O + S-Adenosyl-homocysteine <-> Homocysteine + Adenosine  (cytosol_0)
   Genes: Oleispira_sp._MAG_04__testmultiplegenomes.RAST.CDS.3129

9. 5-Methyltetrahydrofolate:L-homocysteine S-methyltransferase (rxn00693_c0), EC 2.1.1.13
   Homocysteine + 5-Methyltetrahydrofolate <-> L-Methionine + Tetrahydrofolate  (cytosol_0)
   Genes: Oleispira_sp._MAG_04__testmultiplegenomes.RAST.CDS.3809

10. ATP L methionine S adenosyltransferase (rxn00126_c0), EC 2.5.1.6
   H2O + ATP + L-Methionine -> Phosphate + PPi + S-Adenosyl-L-methionine + H+  (cytosol_0)
   Genes: Oleispira_sp._MAG_04__testmultiplegenomes.RAST.CDS.3127

11. L-methionine:oxidized-thioredoxin S-oxidoreductase (rxn06077_c0), EC 1.8.4.13, 1.8.4.14
   H2O + L-Methionine + trdox <-> L-Methionine S-oxide + trdrd  (cytosol_0)
   Genes: Oleispira_sp._MAG_04__testmultiplegenomes.RAST.CDS.1733

12. O acetyl L homoserine acetate lyase L homocysteine forming (rxn06078_c0)
   H2S2O3 + O-Acetyl-L-homoserine + trdrd -> Acetate + H+ + Sulfite + Homocysteine + trdox  (cytosol_0)
   Genes: Oleispira_sp._MAG_04__testmultiplegenomes.RAST.CDS.3910 or Oleispira_sp._MAG_04__testmultiplegenomes.RAST.CDS.3277

13. Acetyl-CoA:L-homoserine O-acetyltransferase (rxn01303_c0), EC 2.3.1.31
   Acetyl-CoA + L-Homoserine -> CoA + O-Acetyl-L-homoserine  (cytosol_0)
   Genes: Oleispira_sp._MAG_04__testmultiplegenomes.RAST.CDS.3162

14. O acetyl L homoserine hydrogen sulfide S 3 amino 3 carboxypropyltransferase (rxn00952_c0), EC 2.5.1.49, 4.2.99.10
   H2S + O-Acetyl-L-homoserine -> Acetate + Homocysteine  (cytosol_0)
   Genes: Oleispira_sp._MAG_04__testmultiplegenomes.RAST.CDS.3277 or Oleispira_sp._MAG_04__testmultiplegenomes.RAST.CDS.3910

15. S-Adenosylmethioninamine:putrescine 3-aminopropyltransferase (rxn01406_c0), EC 2.5.1.16
   Putrescine + S-Adenosylmethioninamine -> H+ + 5-Methylthioadenosine + Spermidine  (cytosol_0)
   Genes: Oleispira_sp._MAG_04__testmultiplegenomes.RAST.CDS.3760

Genes: Oleispira_sp._MAG_04__testmultiplegenomes.RAST.CDS.3337, Oleispira_sp._MAG_04__testmultiplegenomes.RAST.CDS.131, Oleispira_sp._MAG_04__testmultiplegenomes.RAST.CDS.3355, Oleispira_sp._MAG_04__testmultiplegenomes.RAST.CDS.2735, Oleispira_sp._MAG_04__testmultiplegenomes.RAST.CDS.3277, Oleispira_sp._MAG_04__testmultiplegenomes.RAST.CDS.3910, Oleispira_sp._MAG_04__testmultiplegenomes.RAST.CDS.3127, Oleispira_sp._MAG_04__testmultiplegenomes.RAST.CDS.3677, Oleispira_sp._MAG_04__testmultiplegenomes.RAST.CDS.917, Oleispira_sp._MAG_04__testmultiplegenomes.RAST.CDS.1733, Oleispira_sp._MAG_04__testmultiplegenomes.RAST.CDS.3162, Oleispira_sp._MAG_04__testmultiplegenomes.RAST.CDS.3809, Oleispira_sp._MAG_04__testmultiplegenomes.RAST.CDS.3760, Oleispira_sp._MAG_04__testmultiplegenomes.RAST.CDS.3129